Prephenate biosynthesis in Anaerobacillus arseniciselenatis

Class: Metabolic intermediate biosynthesis. Proteins placed by automatic annotation (unreviewed entries).

Sub-pathway: prephenate from chorismate
Step 1 of 1: chorismate mutase (EC 5.4.99.5). Genes: BKP35_02325 (A0A1S2LTL2)
  chorismate = prephenate [RHEA:13897]
